One subsystem of AGORA2 Lachnospiraceae nov ERR1022398, a genome-scale metabolic model of Lachnospiraceae nov ERR1022398, version 2.01: 109 reactions and 114 genes.
Reactions are grouped by the subsystem they have in other AGORA2 strains.

- ATP + H2O => ADP + H+ + phosphate in the cytoplasm. Demand for ATP, Cytosolic, no gene assigned. MetaNetX MNXR892.
- => DNA replication in the cytoplasm. DNA replication, encoded by ERR1022398.contigs.RAST.CDS.1555 and ERR1022398.contigs.RAST.CDS.217 and (ERR1022398.contigs.RAST.CDS.2984 or ERR1022398.contigs.RAST.CDS.1809) and ERR1022398.contigs.RAST.CDS.2552 and unknown gene and ERR1022398.contigs.RAST.CDS.425 and ERR1022398.contigs.RAST.CDS.1361 and (ERR1022398.contigs.RAST.CDS.428 or ERR1022398.contigs.RAST.CDS.1011) and unknown gene and (ERR1022398.contigs.RAST.CDS.1010 or ERR1022398.contigs.RAST.CDS.429) and ERR1022398.contigs.RAST.CDS.658 and ERR1022398.contigs.RAST.CDS.424 and unknown gene and ERR1022398.contigs.RAST.CDS.1253 and ERR1022398.contigs.RAST.CDS.2751 and (ERR1022398.contigs.RAST.CDS.1559 or ERR1022398.contigs.RAST.CDS.262 or ERR1022398.contigs.RAST.CDS.1743 or ERR1022398.contigs.RAST.CDS.816) and ERR1022398.contigs.RAST.CDS.938 and ERR1022398.contigs.RAST.CDS.710 and unknown gene and ERR1022398.contigs.RAST.CDS.742 and ERR1022398.contigs.RAST.CDS.2912 and ERR1022398.contigs.RAST.CDS.743 and (ERR1022398.contigs.RAST.CDS.1085 or ERR1022398.contigs.RAST.CDS.1122 or ERR1022398.contigs.RAST.CDS.1794 or ERR1022398.contigs.RAST.CDS.3010 or ERR1022398.contigs.RAST.CDS.868).
- => Protein biosynthesis in the cytoplasm. Protein biosynthesis, encoded by ERR1022398.contigs.RAST.CDS.1327 and ERR1022398.contigs.RAST.CDS.263 and ERR1022398.contigs.RAST.CDS.1153 and ERR1022398.contigs.RAST.CDS.1900 and unknown genes and ERR1022398.contigs.RAST.CDS.1193 and ERR1022398.contigs.RAST.CDS.2320 and ERR1022398.contigs.RAST.CDS.1311 and ERR1022398.contigs.RAST.CDS.2106 and ERR1022398.contigs.RAST.CDS.2164 and ERR1022398.contigs.RAST.CDS.1314 and (ERR1022398.contigs.RAST.CDS.13 or ERR1022398.contigs.RAST.CDS.2214) and ERR1022398.contigs.RAST.CDS.660 and ERR1022398.contigs.RAST.CDS.1452 and ERR1022398.contigs.RAST.CDS.1312 and ERR1022398.contigs.RAST.CDS.1341 and ERR1022398.contigs.RAST.CDS.2906 and ERR1022398.contigs.RAST.CDS.1316 and ERR1022398.contigs.RAST.CDS.2663 and (ERR1022398.contigs.RAST.CDS.2355 or ERR1022398.contigs.RAST.CDS.122) and ERR1022398.contigs.RAST.CDS.1313 and ERR1022398.contigs.RAST.CDS.1195 and ERR1022398.contigs.RAST.CDS.1325 and unknown gene and ERR1022398.contigs.RAST.CDS.1624 and ERR1022398.contigs.RAST.CDS.2730 and ERR1022398.contigs.RAST.CDS.1318 and ERR1022398.contigs.RAST.CDS.2332 and ERR1022398.contigs.RAST.CDS.2734 and ERR1022398.contigs.RAST.CDS.2708 and ERR1022398.contigs.RAST.CDS.2229 and ERR1022398.contigs.RAST.CDS.1320 and ERR1022398.contigs.RAST.CDS.1572 and ERR1022398.contigs.RAST.CDS.1322 and ERR1022398.contigs.RAST.CDS.1345 and ERR1022398.contigs.RAST.CDS.414 and ERR1022398.contigs.RAST.CDS.1350 and ERR1022398.contigs.RAST.CDS.1315 and ERR1022398.contigs.RAST.CDS.1861 and ERR1022398.contigs.RAST.CDS.2163 and ERR1022398.contigs.RAST.CDS.1329 and ERR1022398.contigs.RAST.CDS.1342 and ERR1022398.contigs.RAST.CDS.1860 and ERR1022398.contigs.RAST.CDS.2709 and ERR1022398.contigs.RAST.CDS.2110 and unknown gene and ERR1022398.contigs.RAST.CDS.3304 and ERR1022398.contigs.RAST.CDS.261 and ERR1022398.contigs.RAST.CDS.2707 and ERR1022398.contigs.RAST.CDS.515 and unknown gene and ERR1022398.contigs.RAST.CDS.214 and ERR1022398.contigs.RAST.CDS.1321 and ERR1022398.contigs.RAST.CDS.3276 and ERR1022398.contigs.RAST.CDS.1742 and ERR1022398.contigs.RAST.CDS.1328 and ERR1022398.contigs.RAST.CDS.1326 and ERR1022398.contigs.RAST.CDS.2481 and ERR1022398.contigs.RAST.CDS.1343 and ERR1022398.contigs.RAST.CDS.423 and ERR1022398.contigs.RAST.CDS.1317 and ERR1022398.contigs.RAST.CDS.953 and ERR1022398.contigs.RAST.CDS.1323 and ERR1022398.contigs.RAST.CDS.3277 and ERR1022398.contigs.RAST.CDS.1349 and ERR1022398.contigs.RAST.CDS.1310 and ERR1022398.contigs.RAST.CDS.2003 and ERR1022398.contigs.RAST.CDS.479 and ERR1022398.contigs.RAST.CDS.1319 and ERR1022398.contigs.RAST.CDS.2586 and ERR1022398.contigs.RAST.CDS.2884 and ERR1022398.contigs.RAST.CDS.939 and ERR1022398.contigs.RAST.CDS.1309 and ERR1022398.contigs.RAST.CDS.1453 and ERR1022398.contigs.RAST.CDS.1324 and ERR1022398.contigs.RAST.CDS.2821.
- => RNA transcription in the cytoplasm. RNA transcription, encoded by ERR1022398.contigs.RAST.CDS.422 and ERR1022398.contigs.RAST.CDS.2250 and ERR1022398.contigs.RAST.CDS.2550 and ERR1022398.contigs.RAST.CDS.2161 and unknown genes and ERR1022398.contigs.RAST.CDS.2162 and unknown gene and (ERR1022398.contigs.RAST.CDS.1797 or ERR1022398.contigs.RAST.CDS.709 or ERR1022398.contigs.RAST.CDS.711) and ERR1022398.contigs.RAST.CDS.2731 and ERR1022398.contigs.RAST.CDS.1254 and unknown gene and ERR1022398.contigs.RAST.CDS.1344.
Boundary reactions, cytoplasm, leaves the system: 4-Hydroxy-benzyl alcohol; 5-deoxyribose; Hydroquinone; Biotin.
Boundary reactions, cytoplasm, both ways: 4,5-dihydroxy-2,3-pentanedione; Produced biomass; Peptidoglycan polymer (n-1 subunits).
Boundary reactions, extracellular, both ways: meso-2,6-Diaminoheptanedioate; Acetate; N-acetyl-D-glucosamine; L-alanine; L-alanyl-L-aspartate; L-alanyl-L-glutamine; L-alanyl-L-glutamate; L-alanylglycine; L-alanyl-L-histidine; L-alanyl-L-leucine; L-alanyl-L-threonine; L-arabinose; Arbutin; L-arginine; L-asparagine; Biotin; calcium(2+); Cadmium; L-cysteinylglycine; Chloride; Carbon dioxide; Co2+; chromate; Cu2+; 2-deoxy-D-ribose; Ethanol; Fe2+; Fe3+; Folate; Formate; D-Fructose; D-Galactose; galactitol; D-Glucosamine; D-glucose; L-glutamine; L-glutamate; Glycyl-L-asparagine; Glycyl-L-aspartate; Glycerol; Gly-Cys; Glycyl-L-glutamine; Glycyl-L-glutamate; Glycylleucine; Glycyl-L-methionine; Glycylphenylalanine; Glycylproline; Glycyl-L-tyrosine; proton; Water; Hg2+; Hypoxanthine; L-isoleucine; potassium; L-lactate; L-leucine; Maltose; D-Mannose; Melibiose; D-Methionine; L-methionine; L-methionyl-L-alanine; L-methionine-R-sulfoxide; L-Methionine Sulfoxide; magnesium; Mn2+; D-Mannitol; Molybdate; Menaquinone 7; Sodium; Ammonium; O2; octadecanoate (n-C18:0); Ornithine; Lead; L-phenylalanine; Protoheme; hydrogenphosphate; (R)-Pantothenate; L-proline; Putrescine; D-ribose; Salicin; D-glucitol; L-serine; Siroheme; sulfate; Spermidine; Succinate; Sucrose; Thiamin; Trehalose; L-tyrosine; uracil; L-valine; Xanthine; aldehydo-D-xylose; Zinc.

Subsystem: Exchange/demand reaction